methylglyoxal degradation IX

Organism: Manihot esculenta
Source: CassavaCyc enzyme list, placed on PMN pathways by enzyme name (computationally predicted pathway/genome database)

Reaction steps:
1. (R)-lactate + H+ => methylglyoxal + H2O (EC 4.2.1.130; GLYOXIII-RXN)
   enzyme: glyoxalase, encoded by Manes.10G080900, Manes.01G202400, Manes.01G202500, Manes.15G092700

Genes (4): Manes.10G080900, Manes.01G202400, Manes.01G202500, Manes.15G092700

Identifier: PWY-8458
Pathway class: Methylglyoxal Detoxification
Linked pathways: methylglyoxal -> L-threonine degradation III (to methylglyoxal)
Evidence in the reference record: experimental
